# Xylene degradation - Subtercola endophyticus
KEGG pathway suba00622
Organism: Subtercola endophyticus (Prokaryotes > Bacteria > Actinomycetota > Subtercola)
Genes are placed on KEGG's reference pathway by orthology. The organism may not use every step.
Class: Metabolism > Xenobiotics biodegradation and metabolism

Reactions
  p-Tolualdehyde => Toluate. p-Tolualdehyde + NADP+ + H2O <=> Toluate + NADPH + H+ (R05289, EC 1.2.1.28). Catalysed by benzaldehyde dehydrogenase (NAD): LQ955_03095, LQ955_03100.
  2-Methylbenzaldehyde => o-Toluate. 2-Methylbenzaldehyde + NADP+ + H2O <=> o-Toluate + NADPH + H+ (R05663, EC 1.2.1.28). Catalysed by benzaldehyde dehydrogenase (NAD): LQ955_03095, LQ955_03100.
  3-Methylbenzaldehyde => m-Methylbenzoate. 3-Methylbenzaldehyde + NADP+ + H2O <=> m-Methylbenzoate + NADPH + H+ (R05664, EC 1.2.1.28). Catalysed by benzaldehyde dehydrogenase (NAD): LQ955_03095, LQ955_03100.
  4-Methylcatechol => 2-Hydroxy-5-methyl-cis,cis-muconic semialdehyde. 4-Methylcatechol + Oxygen <=> 2-Hydroxy-5-methyl-cis,cis-muconic semialdehyde (R05295, EC 1.13.11.2). Catalysed by catechol 2,3-dioxygenase: LQ955_18420.
  2,3-Dihydroxytoluene => 2-Hydroxy-6-keto-2,4-heptadienoate. 2,3-Dihydroxytoluene + Oxygen <=> 2-Hydroxy-6-keto-2,4-heptadienoate (R04089, EC 1.13.11.2). Catalysed by catechol 2,3-dioxygenase: LQ955_18420.
